Organism: Candidatus Erwinia dacicola. Proteins placed by automatic annotation (unreviewed entries).

Member: cysteine desulfurase (EC 2.8.1.7). Genes: iscS (ACZ87_01794, A0A1E7YWA7)
  (sulfur carrier)-H + L-cysteine = (sulfur carrier)-SH + L-alanine [RHEA:43892]

Pathway: iron-sulfur cluster biosynthesis (cofactor biosynthesis) in Candidatus Erwinia dacicola.
